tRNA modification in Marixanthomonas SCSIO 43207

Genome GCF_019904255.1 (Bacteroidota); 35 of 67 orthologous groups present.

- DusA, tRNA-dihydrouridine synthase (COG0042; EC 1.3.1.91): INR76_RS04205 (WP_223109410.1, 330 aa)
- MiaA, tRNA A37 N6-isopentenylltransferase MiaA (COG0324; EC 2.5.1.75): INR76_RS13790 (WP_223108533.1, 305 aa)
- MiaB, tRNA A37 methylthiotransferase MiaB (COG0621; EC 2.8.4.3): INR76_RS02215 (WP_223109040.1, 482 aa), INR76_RS08645 (WP_223107507.1, 435 aa), INR76_RS09360 (WP_223107643.1, 445 aa)
- MiaE, tRNA isopentenyl-2-thiomethyl-A37 hydroxylase MiaE (COG4445): INR76_RS11260 (WP_223108062.1, 193 aa)
- TsaB, tRNA A37 threonylcarbamoyladenosine modification protein TsaB (COG1214): INR76_RS02490 (WP_223109089.1, 223 aa)
- TsaC, tRNA A37 threonylcarbamoyladenosine synthetase subunit TsaC/SUA5/YrdC (COG0009; EC 2.7.7.87): INR76_RS13095 (WP_223108402.1, 205 aa), INR76_RS13425 (WP_223108463.1, 186 aa)
- TsaD, tRNA A37 threonylcarbamoyltransferase TsaD (COG0533; EC 2.3.1.234): INR76_RS11090 (WP_223108035.1, 340 aa)
- TsaE, tRNA A37 threonylcarbamoyladenosine biosynthesis protein TsaE (COG0802): INR76_RS11445 (WP_223108098.1, 137 aa)
- Trm11, tRNA G10 N-methylase Trm11 (COG1041; EC 2.1.1.214): INR76_RS05800 (WP_223109715.1, 415 aa)
- TrmB, tRNA G46 N7-methylase TrmB (COG0220; EC 2.1.1.33): INR76_RS05230 (WP_223109604.1, 224 aa)
- TrmD, tRNA G37 N-methylase TrmD (COG0336; EC 2.1.1.228): INR76_RS00075 (WP_223108567.1, 224 aa)
- MnmA, tRNA U34 2-thiouridine synthase MnmA/TrmU, contains the PP-loop ATPase domain (COG0482; EC 2.8.1.13): INR76_RS13515 (WP_223108479.1, 400 aa)
- MnmC, tRNA U34 5-methylaminomethyl-2-thiouridine-forming methyltransferase MnmC (COG4121; EC 2.1.1.61): INR76_RS00550 (WP_223108665.1, 222 aa)
- MnmE, tRNA U34 5-carboxymethylaminomethyl modifying GTPase MnmE/TrmE (COG0486): INR76_RS12410 (WP_223110019.1, 465 aa)
- MnmG, tRNA U34 5-carboxymethylaminomethyl modifying enzyme MnmG/GidA (COG0445): INR76_RS04050 (WP_223109380.1, 623 aa)
- PcnB, tRNA nucleotidyltransferase/poly(A) polymerase (COG0617; EC 2.7.7.72): INR76_RS13430 (WP_223108464.1, 472 aa)
- QueA, S-adenosylmethionine:tRNA-ribosyltransferase-isomerase (queuine synthetase) (COG0809; EC 2.4.99.17): INR76_RS01690 (WP_223109937.1, 349 aa)
- QueD, 6-pyruvoyl-tetrahydropterin synthase (COG0720; EC 4.1.2.50): INR76_RS04590 (WP_223109482.1, 149 aa), INR76_RS08470 (WP_223107473.1, 135 aa)
- QueE, 7-carboxy-7-deazaguanine synthase NrdG/QueE (COG0602; EC:4.3.99.3): INR76_RS07495 (WP_223107293.1, 209 aa)
- QueG, Epoxyqueuosine reductase QueG (queuosine biosynthesis) (COG1600; EC 1.17.99.6): INR76_RS02610 (WP_223109109.1, 306 aa)
- SpoU, tRNA G18 (ribose-2'-O)-methylase SpoU (COG0566; EC 2.1.1.34): INR76_RS01450 (WP_223108885.1, 241 aa), INR76_RS01890 (WP_223108980.1, 153 aa), INR76_RS02345 (WP_223109064.1, 178 aa), INR76_RS07140 (WP_223107226.1, 245 aa), INR76_RS09485 (WP_223107669.1, 218 aa), INR76_RS11110 (WP_223108039.1, 169 aa), INR76_RS13290 (WP_223108438.1, 268 aa)
- TadA, tRNA(Arg) A34 adenosine deaminase TadA (COG0590; EC 3.5.4.33): INR76_RS03000 (WP_223109181.1, 151 aa), INR76_RS12950 (WP_223108373.1, 161 aa)
- RluF, tRNA(Tyr)-35 pseudouridylate synthase RluF (COG1187): INR76_RS06225 (WP_223109796.1, 286 aa), INR76_RS11030 (WP_223108025.1, 193 aa), INR76_RS13480 (WP_223110030.1, 256 aa)
- Tgt, Queuine/archaeosine tRNA-ribosyltransferase (COG0343; EC 2.4.2.29): INR76_RS08715 (WP_223107519.1, 376 aa)
- TilS, tRNA(Ile)-lysidine synthase TilS/MesJ or tRNA-C32 2-thiocytidine synthase TtcA (COG0037; EC 6.3.4.19;EC 2.8.1.-): INR76_RS10085 (WP_223107804.1, 436 aa)
- Trm4, tRNA-C34 or C48 C5-methylase Trm4/Trm9 (COG0144; EC:2.1.1.229;EC 2.1.1.-): INR76_RS09295 (WP_223107629.1, 402 aa)
- TrmA, tRNA/tmRNA/rRNA uracil-C5-methylase, TrmA/RlmC/RlmD family (COG2265; EC 2.1.1.35;EC 2.1.1.189;EC 2.1.1.190): INR76_RS10240 (WP_223107854.1, 469 aa)
- CmoB, tRNA-U34 carboxymethyltransferase CmoB (COG0500; EC 2.5.1.-): INR76_RS03665 (WP_223109310.1, 192 aa), INR76_RS07895 (WP_223107368.1, 219 aa)
- CmoM, tRNA-U34 5-carboxymethoxyuridine methylase CmoM (COG2227; EC:2.1.1.-): INR76_RS01150 (WP_223108804.1, 268 aa), INR76_RS04045 (WP_223109379.1, 285 aa), INR76_RS07000 (WP_223107199.1, 173 aa), INR76_RS08285 (WP_223107441.1, 236 aa), INR76_RS10650 (WP_223107952.1, 242 aa), INR76_RS12260 (WP_223108255.1, 243 aa), INR76_RS13355 (WP_223108451.1, 210 aa)
- TapT, tRNA-U47 aminocarboxypropyltransferase TapT (COG1187; EC:2.5.1.25): INR76_RS06225 (WP_223109796.1, 286 aa), INR76_RS11030 (WP_223108025.1, 193 aa), INR76_RS13480 (WP_223110030.1, 256 aa)
- TrmN6, tRNA1(Val) A37 N6-methylase TrmN6 (COG4123; EC 2.1.1.223): INR76_RS05285 (WP_223109615.1, 239 aa)
- TrmR, tRNA 5-hydroxyU34 O-methylase TrmR/YrrM (COG4122; EC 2.1.1.-): INR76_RS00325 (WP_223108618.1, 228 aa), INR76_RS00365 (WP_223108629.1, 257 aa), INR76_RS01235 (WP_223108825.1, 213 aa)
- Trm14, tRNA-G6 N2-methylase Trm14 (COG0116; EC 2.1.1.256): INR76_RS12255 (WP_223108254.1, 385 aa)
- TruA, tRNA-U38,U39,U40 pseudouridine synthase TruA (COG0101; EC 5.4.99.12): INR76_RS00880 (WP_223108734.1, 247 aa)
- TruB, tRNA-U55 pseudouridine synthase TruB (COG0130; EC 5.4.99.25): INR76_RS05125 (WP_223109583.1, 232 aa)
Not found in this genome: TcdA (COG1179), Bud32 (COG3642), Pcc1 (COG2892), QueC (COG0603), QueFC (COG0780), CCA1 (COG1746), Cgi121 (COG1617), Gcd14 (COG2519), Pus10 (COG1258), SEN2 (COG1676), SelU (COG2603), Tan1 (COG1818), Thg1 (COG4021), TiaS (COG1571), TmcA (COG1444), TmcAL (COG1323), Trl1 (COG5324), Trm5 (COG2520), Trm7 (COG0293), TrmFO (COG1206), TrmJ (COG0565), Dcm (COG0270), TrmK (COG2384), TrmL (COG0219), TrmO (COG1720), TrmY (COG1901), Trm1 (COG1867), Trm10 (COG2419), TruD (COG0585), Tyw1 (COG0731), Tyw3 (COG1590),  (COG2117)
